Organism: Zostera marina
Source: MapMan bin assignment (PLAZA 5.0)

Genes assigned to this bin (2):
- Zosma02g17920
- Zosma06g22550

MapMan bin: Solute transport > carrier-mediated transport > IT superfamily > DASS family > dicarboxylate:malate antiporter (DIT)
Identifier: 24.2.7.1.2
Parent bin: Solute transport > carrier-mediated transport > IT superfamily > DASS family
